MapMan bin: External stimuli response > pathogen > defense mechanisms > WRKY33-dependent plant immunity > transcription factor (WRKY33)
Species: Chenopodium quinoa
Database: MapMan bin assignment (PLAZA 5.0)
Identifier: 26.9.3.3.1
Parent bin: External stimuli response > pathogen > defense mechanisms > WRKY33-dependent plant immunity

Genes assigned to this bin (4):
LOC110730454 AUR62036235 LOC110698105 LOC110684199
